Myo-inositol biosynthesis in Leptocoma aspasia

Class: Polyol metabolism. Proteins placed by automatic annotation (unreviewed entries).

Sub-pathway: myo-inositol from D-glucose 6-phosphate
Step 1 of 2: inositol-3-phosphate synthase (EC 5.5.1.4). Genes: Isyna1a (LEPASP_R14949, A0A7L0V8L2)
  D-glucose 6-phosphate = 1D-myo-inositol 3-phosphate [RHEA:10716]
Step 2 of 2: inositol-phosphate phosphatase (EC 3.1.3.25). Genes: Impa2 (LEPASP_R10674, A0A7L0VJL9)
  a myo-inositol phosphate + H2O = myo-inositol + phosphate [RHEA:24056]

Not placed at a step:
Other members. Genes: Impa1 (LEPASP_R12487, A0A7L0VJ04)
